Pathway: Aminoacyl-tRNA biosynthesis - Corticium candelabrum
KEGG pathway cclm00970
Organism: Corticium candelabrum (Eukaryotes > Animals > other Metazoa > Poriferans)
Derived from the reference map by orthology, which does not show that the pathway is active here.
Only part of this genome's gene assignments is listed here.
Class: Genetic Information Processing > Translation

Reactions:
  L-Tyrosine => L-Tyrosyl-tRNA(Tyr). ATP + L-Tyrosine + tRNA(Tyr) <=> AMP + Diphosphate + L-Tyrosyl-tRNA(Tyr) (R02918, EC 6.1.1.1). Catalysed by tyrosyl-tRNA synthetase: 134186367.
  L-Arginine => L-Arginyl-tRNA(Arg). ATP + L-Arginine + tRNA(Arg) <=> AMP + Diphosphate + L-Arginyl-tRNA(Arg) (R03646, EC 6.1.1.19). Catalysed by arginyl-tRNA synthetase: 134189367.
  L-Asparaginyl-tRNA(Asn) => L-Aspartyl-tRNA(Asn). L-Asparaginyl-tRNA(Asn) + L-Glutamate + Orthophosphate + ADP <=> L-Aspartyl-tRNA(Asn) + L-Glutamine + ATP + H2O (R04212, EC 6.3.5.6). Catalysed by aspartyl-tRNA(Asn)/glutamyl-tRNA(Gln) amidotransferase subunit B: 134190488; aspartyl-tRNA(Asn)/glutamyl-tRNA(Gln) amidotransferase subunit C: 134180350.
  L-Cysteine => L-Cysteinyl-tRNA(Cys). ATP + L-Cysteine + tRNA(Cys) <=> AMP + Diphosphate + L-Cysteinyl-tRNA(Cys) (R03650, EC 6.1.1.16). Catalysed by cysteinyl-tRNA synthetase: 134189288.
  L-Glutamine => Glutaminyl-tRNA. ATP + L-Glutamine + tRNA(Gln) <=> AMP + Diphosphate + Glutaminyl-tRNA (R03652, EC 6.1.1.18). Catalysed by glutaminyl-tRNA synthetase: 134197008.
  Glutaminyl-tRNA => L-Glutamyl-tRNA(Gln). Glutaminyl-tRNA + L-Glutamate + Orthophosphate + ADP <=> L-Glutamyl-tRNA(Gln) + L-Glutamine + ATP + H2O (R03905, EC 6.3.5.7). Catalysed by aspartyl-tRNA(Asn)/glutamyl-tRNA(Gln) amidotransferase subunit B: 134190488; aspartyl-tRNA(Asn)/glutamyl-tRNA(Gln) amidotransferase subunit C: 134180350.
  Glycine => Glycyl-tRNA(Gly). ATP + Glycine + tRNA(Gly) <=> AMP + Diphosphate + Glycyl-tRNA(Gly) (R03654, EC 6.1.1.14). Catalysed by glycyl-tRNA synthetase: 134193548.
  L-Leucine => L-Leucyl-tRNA. ATP + L-Leucine + tRNA(Leu) <=> AMP + Diphosphate + L-Leucyl-tRNA (R03657, EC 6.1.1.4). Catalysed by leucyl-tRNA synthetase: 134190270.
  L-Lysine => L-Lysyl-tRNA. ATP + L-Lysine + tRNA(Lys) <=> AMP + Diphosphate + L-Lysyl-tRNA (R03658, EC 6.1.1.6). Catalysed by lysyl-tRNA synthetase, class II: 134178082.
  L-Phenylalanine => L-Phenylalanyl-tRNA(Phe). ATP + L-Phenylalanine + tRNA(Phe) <=> AMP + Diphosphate + L-Phenylalanyl-tRNA(Phe) (R03660, EC 6.1.1.20). Catalysed by phenylalanyl-tRNA synthetase alpha chain: 134180688; phenylalanyl-tRNA synthetase beta chain: 134181869.
  L-Proline => L-Prolyl-tRNA(Pro). ATP + L-Proline + tRNA(Pro) <=> AMP + Diphosphate + L-Prolyl-tRNA(Pro) (R03661, EC 6.1.1.15). Catalysed by prolyl-tRNA synthetase: 134196966; bifunctional glutamyl/prolyl-tRNA synthetase: 134179503.
  L-Serine => L-Seryl-tRNA(Ser). ATP + L-Serine + tRNA(Ser) <=> AMP + Diphosphate + L-Seryl-tRNA(Ser) (R03662, EC 6.1.1.11). Catalysed by seryl-tRNA synthetase: 134195617.
  L-Threonine => L-Threonyl-tRNA(Thr). ATP + L-Threonine + tRNA(Thr) <=> AMP + Diphosphate + L-Threonyl-tRNA(Thr) (R03663, EC 6.1.1.3). Catalysed by threonyl-tRNA synthetase: 134179134.
  L-Tryptophan => L-Tryptophanyl-tRNA(Trp). ATP + L-Tryptophan + tRNA(Trp) <=> AMP + Diphosphate + L-Tryptophanyl-tRNA(Trp) (R03664, EC 6.1.1.2). Catalysed by tryptophanyl-tRNA synthetase: 134179835.
  L-Valine => L-Valyl-tRNA(Val). ATP + L-Valine + tRNA(Val) <=> AMP + Diphosphate + L-Valyl-tRNA(Val) (R03665, EC 6.1.1.9). Catalysed by valyl-tRNA synthetase: 134190478.
  L-Aspartate => L-Aspartyl-tRNA(Asp). tRNA(Asp) + L-Aspartate + ATP <=> L-Aspartyl-tRNA(Asp) + Diphosphate + AMP (R05577, EC 6.1.1.12). Catalysed by aspartyl-tRNA synthetase: 134190751; aspartyl-tRNA synthetase: 134194495.
  L-Glutamate => L-Glutamyl-tRNA(Glu). tRNA(Glu) + L-Glutamate + ATP <=> L-Glutamyl-tRNA(Glu) + Diphosphate + AMP (R05578, EC 6.1.1.17). Catalysed by glutamyl-tRNA synthetase: 134184140; bifunctional glutamyl/prolyl-tRNA synthetase: 134179503.
  L-Serine => L-Seryl-tRNA(Sec). ATP + L-Serine + tRNA(Sec) <=> AMP + Diphosphate + L-Seryl-tRNA(Sec) (R08218, EC 6.1.1.11). Catalysed by seryl-tRNA synthetase: 134195617.
  L-Seryl-tRNA(Sec) => O-Phosphoseryl-tRNA(Sec). L-Seryl-tRNA(Sec) + ATP <=> O-Phosphoseryl-tRNA(Sec) + ADP (R08223, EC 2.7.1.164). Catalysed by O-phosphoseryl-tRNA(Sec) kinase: 134192621.
  O-Phosphoseryl-tRNA(Sec) => L-Selenocysteinyl-tRNA(Sec). O-Phosphoseryl-tRNA(Sec) + Selenophosphoric acid + H2O <=> L-Selenocysteinyl-tRNA(Sec) + 2 Orthophosphate (R08224, EC 2.9.1.2). Catalysed by O-phospho-L-seryl-tRNASec:L-selenocysteinyl-tRNA synthase: 134178205.

Other genes on the map:
  Trnad-guc (134191698): tRNA Asp [K14221]
  Trnad-guc (134193551): tRNA Asp [K14221]
  Trnaq-cug (134180656): tRNA Gln [K14223]
  Trnaq-uug (134192701): tRNA Gln [K14223]
  Trnah-gug (134185155): tRNA His [K14226]
  Trnaw-cca (134190443): tRNA Trp [K14235]
  Trnaw-cca (134190446): tRNA Trp [K14235]
  Trnay-gua (134191694): tRNA Tyr [K14236]
  Trnastop-uca (134197832): tRNA Sec [K14238]
